Cyanoamino acid metabolism - Deferribacter desulfuricans
KEGG pathway ddf00460
Organism: Deferribacter desulfuricans (Prokaryotes > Bacteria > Deferribacterota > Deferribacter)
Projected from a reference pathway through KEGG orthologs, so not all of it need apply to this organism.
Class: Metabolism > Metabolism of other amino acids

## Reactions
3-Cyano-L-alanine => gamma-Glutamyl-beta-cyanoalanine. 3-Cyano-L-alanine + L-Glutamate <=> gamma-Glutamyl-beta-cyanoalanine + H2O (R03970, EC 2.3.2.2). Catalysed by gamma-glutamyltranspeptidase / glutathione hydrolase: ggt (DEFDS_0773).
3-Aminopropiononitrile => gamma-Glutamyl-beta-aminopropiononitrile. 3-Aminopropiononitrile + L-Glutamate <=> gamma-Glutamyl-beta-aminopropiononitrile + H2O (R03971, EC 2.3.2.2). Catalysed by gamma-glutamyltranspeptidase / glutathione hydrolase: ggt.
Glycine <=> L-Serine. 5,10-Methylenetetrahydrofolate + Glycine + H2O <=> Tetrahydrofolate + L-Serine (R00945, EC 2.1.2.1). Catalysed by glycine hydroxymethyltransferase: glyA (DEFDS_0485).
